Pathway: Biosynthesis of various other secondary metabolites - Burkholderia cenocepacia H111
KEGG pathway bceo00997
Organism: Burkholderia cenocepacia H111 (Prokaryotes > Bacteria > Betaproteobacteria > Burkholderia)
Projected from a reference pathway through KEGG orthologs, so not all of it need apply to this organism.
Class: Metabolism > Biosynthesis of other secondary metabolites

[Reactions]
* L-Lysine => N6-Hydroxy-L-lysine. L-Lysine + Oxygen + NADPH + H+ <=> N6-Hydroxy-L-lysine + NADP+ + H2O (R00448, EC 1.14.13.59). Catalysed by lysine N6-hydroxylase: I35_7041.
* N6-Hydroxy-L-lysine => N6-Acetyl-N6-hydroxy-L-lysine. Acetyl-CoA + N6-Hydroxy-L-lysine <=> CoA + N6-Acetyl-N6-hydroxy-L-lysine (R03168, EC 2.3.1.102). Catalysed by acetyl CoA:N6-hydroxylysine acetyl transferase: orbK (I35_1609), orbL (I35_1613).
